CMP-3-deoxy-D-manno-octulosonate biosynthesis in Endozoicomonas montiporae

Class: Nucleotide-sugar biosynthesis. Proteins placed by automatic annotation (unreviewed entries).

Sub-pathway: CMP-3-deoxy-D-manno-octulosonate from 3-deoxy-D-manno-octulosonate and CTP
Step 1 of 1: 3-deoxy-manno-octulosonate cytidylyltransferase (EC 2.7.7.38). Genes: kdsB (GZ77_01130, A0A081NA21)
  3-deoxy-alpha-D-manno-oct-2-ulosonate + CTP = CMP-3-deoxy-beta-D-manno-octulosonate + diphosphate [RHEA:23448]
